# Cell wall organisation > cutin and suberin > export

Organism: Citrus clementina
Source: MapMan bin assignment (PLAZA 5.0)

Cell wall organisation > cutin and suberin > export > suberin/cutin lipid exporter (DSO) (1):
LOC18047120

Cell wall organisation > cutin and suberin > export > wax lipid exporter (CER5) (2):
LOC18053067, LOC18053068

Cell wall organisation > cutin and suberin > export > cuticular lipid exporter (PEC1) (1):
- LOC18055584 (ABC transporter G family member 32)

Identifier: 21.9.4
Parent bin: Cell wall organisation > cutin and suberin
Child terms with annotated genes: Cell wall organisation > cutin and suberin > export > suberin/cutin lipid exporter (DSO) (1); Cell wall organisation > cutin and suberin > export > wax lipid exporter (CER5) (2); Cell wall organisation > cutin and suberin > export > cuticular lipid exporter (PEC1) (1)
